Organism: Fragilariopsis cylindrus CCMP1102. Proteins placed by automatic annotation (unreviewed entries).

Sub-pathway: 5-amino-1-(5-phospho-D-ribosyl)imidazole from N(2)-formyl-N(1)-(5-phospho-D-ribosyl)glycinamide
Step 1 of 2: phosphoribosylformylglycinamidine synthase (EC 6.3.5.3). Genes: FRACYDRAFT_275387 (A0A1E7FEH8)
  N(2)-formyl-N(1)-(5-phospho-beta-D-ribosyl)glycinamide + L-glutamine + ATP + H2O = 2-formamido-N(1)-(5-O-phospho-beta-D-ribosyl)acetamidine + L-glutamate + ADP + phosphate + H(+) [RHEA:17129]
Step 2 of 2: phosphoribosylformylglycinamidine cyclo-ligase (EC 6.3.3.1). Genes: FRACYDRAFT_209097 (A0A1E7FBW2)
  2-formamido-N(1)-(5-O-phospho-beta-D-ribosyl)acetamidine + ATP = 5-amino-1-(5-phospho-beta-D-ribosyl)imidazole + ADP + phosphate + H(+) [RHEA:23032]

Sub-pathway: 5-amino-1-(5-phospho-D-ribosyl)imidazole-4-carboxylate from 5-amino-1-(5-phospho-D-ribosyl)imidazole (carboxylase route)
Step 1 of 1: phosphoribosylaminoimidazole carboxylase (EC 4.1.1.21). Genes: FRACYDRAFT_277172 (A0A1E7EVL5)
  5-amino-1-(5-phospho-D-ribosyl)imidazole-4-carboxylate + H(+) = 5-amino-1-(5-phospho-beta-D-ribosyl)imidazole + CO2 [RHEA:10792]

Sub-pathway: 5-amino-1-(5-phospho-D-ribosyl)imidazole-4-carboxamide from 5-amino-1-(5-phospho-D-ribosyl)imidazole-4-carboxylate
Step 2 of 2: adenylosuccinate lyase (EC 4.3.2.2). Genes: FRACYDRAFT_167203 (A0A1E7FRN2)
  (2S)-2-[5-amino-1-(5-phospho-beta-D-ribosyl)imidazole-4-carboxamido]succinate = 5-amino-1-(5-phospho-beta-D-ribosyl)imidazole-4-carboxamide + fumarate [RHEA:23920]
  N(6)-(1,2-dicarboxyethyl)-AMP = fumarate + AMP [RHEA:16853]

Sub-pathway: N(1)-(5-phospho-D-ribosyl)glycinamide from 5-phospho-alpha-D-ribose 1-diphosphate
Step 1 of 2: amidophosphoribosyltransferase (EC 2.4.2.14). Genes: FRACYDRAFT_234343 (A0A1E7FRB7)
  5-phospho-beta-D-ribosylamine + L-glutamate + diphosphate = 5-phospho-alpha-D-ribose 1-diphosphate + L-glutamine + H2O [RHEA:14905]

Not placed at a step:
Other members. Genes: FRACYDRAFT_229076 (A0A1E7ERC0), FRACYDRAFT_159090 (A0A1E7EVY2), FRACYDRAFT_218749 (A0A1E7F5C4)

Pathway: IMP biosynthesis via de novo pathway (purine metabolism) in Fragilariopsis cylindrus CCMP1102.
